KDO(2)-lipid A biosynthesis in Tianweitania sediminis

Class: Glycolipid biosynthesis. Proteins placed by automatic annotation (unreviewed entries).

Other members. Genes: J5Y06_13635 (A0A8J7R1K9), acpP (J5Y06_10115, A0A8J7UJN4)
